Glycerophospholipid metabolism in Bacteroides uniformis ERR2230119
Subsystem of AGORA2 Bacteroides uniformis ERR2230119, a genome-scale metabolic model of Bacteroides uniformis ERR2230119, version 2.01. It holds 125 reactions and 19 genes.

- 1-acyl-sn-glycerol 3-phosphate(2-) + Dodecanoyl-ACP (n-C12:0ACP) → acyl carrier protein + 1,2-didodecanoyl-sn-glycerol 3-phosphate in the cytosol. 1-tetradecanoyl-sn-glycerol 3-phosphate O-acyltransferase (n-C12:0) (EC 2.3.1.51), encoded by ERR2230119.contigs.RAST.CDS.1604.
- 2-methylbutanoyl-CoA(4-) + acyl carrier protein ⇌ 2-methylbutanoyl-ACP,2-methylbutyryl-ACP + CoA in the cytosol. 2-methylbutanoyl-CoA[acyl-carrier-protein] transferase (EC 2.3.1.180), encoded by ERR2230119.contigs.RAST.CDS.1992.
- 14-methyl-hexa-decanoyl-ACP + CoA ⇌ acyl carrier protein + fa12coa,Anteiso-C17:0 CoA Anteisoheptadecanoyl-CoA in the cytosol. 14-methyl-hexa-decanoyl-ACP[acyl-carrier-protein] transferase (EC 2.3.1.180), encoded by ERR2230119.contigs.RAST.CDS.1992.
- 12-methyl-tetra-decanoyl-ACP + CoA ⇌ acyl carrier protein + fa4coa,Anteiso-C15:0 CoA Anteisopentadecanoyl-CoA in the cytosol. 12-methyl-tetra-decanoyl-ACP[acyl-carrier-protein] transferase (EC 2.3.1.180), encoded by ERR2230119.contigs.RAST.CDS.1992.
- acyl carrier protein + isobutyryl-CoA(4-) ⇌ 2-methylpropionyl-ACP,isobutyryl-ACP + CoA in the cytosol. 2-methylpropionyl-CoA[acyl-carrier-protein] transferase (EC 2.3.1.180), encoded by ERR2230119.contigs.RAST.CDS.1992.
- 14-methyl-pentadecanoyl-ACP + CoA ⇌ acyl carrier protein + fa6coa,Iso-C16:0 CoA Isohexadecanoyl-CoA in the cytosol. 14-methyl-pentadecanoyl-ACP[acyl-carrier-protein] transferase (EC 2.3.1.180), encoded by ERR2230119.contigs.RAST.CDS.1992.
- 15-methyl-hexa-decanoyl-ACP + CoA ⇌ acyl carrier protein + fa11coa, Iso-C17:0 CoA Isoheptadecanoyl-CoA in the cytosol. 15-methyl-hexa-decanoyl-ACP[acyl-carrier-protein] transferase (EC 2.3.1.180), encoded by ERR2230119.contigs.RAST.CDS.1992.
- 13-methyl-tetra-decanoyl-ACP + CoA ⇌ acyl carrier protein + fa3coa,Iso-C15:0 CoA Isopentadecanoyl-CoA in the cytosol. 13-methyl-tetra-decanoyl-ACP[acyl-carrier-protein] transferase (EC 2.3.1.180), encoded by ERR2230119.contigs.RAST.CDS.1992.
- 12-methyl-tridecanoyl-ACP + CoA ⇌ acyl carrier protein + fa1coa,Iso-C14:0 CoA Isotetradecanoyl-CoA in the cytosol. 12-methyl-tridecanoyl-ACP[acyl-carrier-protein] transferase (EC 2.3.1.180), encoded by ERR2230119.contigs.RAST.CDS.1992.
- acyl carrier protein + Isovaleryl-CoA ⇌ 3-methylbutanoyl-ACP,isovaleryl-ACP + CoA in the cytosol. 3-methylbutanoyl-CoA[acyl-carrier-protein] transferase (EC 2.3.1.180), encoded by ERR2230119.contigs.RAST.CDS.1992.
- CoA + Palmitoyl-ACP (n-C16:0ACP) ⇌ acyl carrier protein + Palmitoyl-CoA (n-C16:0CoA) in the cytosol. hexadecanoyl-ACP[acyl-carrier-protein] transferase (EC 2.3.1.180), encoded by ERR2230119.contigs.RAST.CDS.1992.
- CoA + Octadecanoyl-ACP (n-C18:0ACP) ⇌ acyl carrier protein + Stearoyl-CoA (n-C18:0CoA) in the cytosol. stearyl-ACP[acyl-carrier-protein] transferase (EC 2.3.1.180), encoded by ERR2230119.contigs.RAST.CDS.1992.
- CoA + Myristoyl-ACP (n-C14:0ACP) ⇌ acyl carrier protein + Tetradecanoyl-CoA (n-C14:0CoA) in the cytosol. tetradecanoyl-ACP[acyl-carrier-protein] transferase (EC 2.3.1.180), encoded by ERR2230119.contigs.RAST.CDS.1992.
- 1-tetradecanoyl-sn-glycerol 3-phosphate + Tetradecanoyl-CoA (n-C14:0CoA) → CoA + 1,2-ditetradecanoyl-sn-glycerol 3-phosphate in the cytosol. myristoyl-1-acylglycerol-3-phosphate O-acyltransferase (EC 2.3.1.51), encoded by ERR2230119.contigs.RAST.CDS.1604.
- CTP + H+ + 1,2-ditetradecanoyl-sn-glycerol 3-phosphate → CDP-1,2-ditetradecanoylglycerol + Diphosphate in the cytosol. CDP-diacylglycerol synthetase (n-C14:0) (EC 2.7.7.41), encoded by ERR2230119.contigs.RAST.CDS.979.
- CDP-1,2-ditetradecanoylglycerol + Glycerol 3-phosphate → CMP + H+ + Phosphatidylglycerophosphate (ditetradecanoyl, n-C14:0) in the cytosol. Phosphatidylglycerol synthase (n-C14:0) (EC 2.7.8.5), encoded by ERR2230119.contigs.RAST.CDS.1630.
- H2O + Phosphatidylglycerophosphate (ditetradecanoyl, n-C14:0) → Phosphatidylglycerol (ditetradecanoyl, n-C14:0) + phosphate in the cytosol. phosphatidylglycerol phosphate phosphatase (n-C14:0) (EC 3.1.3.27), encoded by ERR2230119.contigs.RAST.CDS.1632.
- 2 Phosphatidylglycerol (ditetradecanoyl, n-C14:0) ⇌ cardiolipin (tetratetradecanoyl, n-C14:0) + Glycerol in the cytosol. myristoyl-cardiolipin synthase (EC 2.7.8.-), encoded by ERR2230119.contigs.RAST.CDS.998 or ERR2230119.contigs.RAST.CDS.2696.
- 2 Phosphatidylglycerol (dihexadecanoyl, n-C16:0) ⇌ cardiolipin (tetrahexadecanoyl, n-C16:0) + Glycerol in the cytosol. palmitoyl-cardiolipin synthase (EC 2.7.8.-), encoded by ERR2230119.contigs.RAST.CDS.2696 or ERR2230119.contigs.RAST.CDS.998.
- 2 Phosphatidylglycerol (dioctadecanoyl, n-C18:0) ⇌ cardiolipin (tetraoctadecanoyl, n-C18:0) + Glycerol in the cytosol. stearoyl-cardiolipin synthase (EC 2.7.8.-), encoded by ERR2230119.contigs.RAST.CDS.998 or ERR2230119.contigs.RAST.CDS.2696.
- 2 Phosphatidylglycerol (12-methyl-tetradecanoyl, anteiso-C15) ⇌ cardiolipin (12-methyl-tetradecanoyl, anteiso-C15) + Glycerol in the cytosol. anteisopentadecanoyl-cardiolipin synthase (EC 2.7.8.-), encoded by ERR2230119.contigs.RAST.CDS.2696 or ERR2230119.contigs.RAST.CDS.998.
- 2 Phosphatidylglycerol (14-methyl-hexadecanoyl, anteiso-C17) ⇌ cardiolipin (14-methyl-hexadecanoyl, anteiso-C17) + Glycerol in the cytosol. anteisoheptadecanoyl-cardiolipin synthase (EC 2.7.8.-), encoded by ERR2230119.contigs.RAST.CDS.2696 or ERR2230119.contigs.RAST.CDS.998.
- 2 Phosphatidylglycerol (12-methyltridecanoyl, iso-C14) ⇌ cardiolipin (12-methyl-tridecanoyl, iso-C14) + Glycerol in the cytosol. isotetradecanoyl-cardiolipin synthase (EC 2.7.8.-), encoded by ERR2230119.contigs.RAST.CDS.2696 or ERR2230119.contigs.RAST.CDS.998.
- 2 Phosphatidylglycerol (13-methyltetradecanoyl, iso-C15) ⇌ cardiolipin (13-methyl-tetradecanoyl, iso-C15) + Glycerol in the cytosol. isopentadecanoyl-cardiolipin synthase (EC 2.7.8.-), encoded by ERR2230119.contigs.RAST.CDS.998 or ERR2230119.contigs.RAST.CDS.2696.
- 2 Phosphatidylglycerol (14-methylpentadecanoyl, iso-C16) ⇌ cardiolipin (14-methyl-pentadecanoyl, iso-C16) + Glycerol in the cytosol. isohexadecanoyl-cardiolipin synthase (EC 2.7.8.-), encoded by ERR2230119.contigs.RAST.CDS.998 or ERR2230119.contigs.RAST.CDS.2696.
- 2 Phosphatidylglycerol (15-methyl-hexadecanoyl, iso-C17) ⇌ cardiolipin (15-methyl-hexadecanoyl, iso-C17) + Glycerol in the cytosol. isoheptadecanoyl-cardiolipin synthase (EC 2.7.8.-), encoded by ERR2230119.contigs.RAST.CDS.2696 or ERR2230119.contigs.RAST.CDS.998.
- ATP + Glycerol → ADP + Glycerol 3-phosphate + H+ in the cytosol. Glycerol Kinase (EC 2.7.1.30), encoded by ERR2230119.contigs.RAST.CDS.4180.
- fa12coa,Anteiso-C17:0 CoA Anteisoheptadecanoyl-CoA + Glycerol 3-phosphate → 1-anteisoheptadecanoyl-sn-glycerol 3-phosphate (14-methyl-hexadecanoyl, anteiso-C17) + CoA in the cytosol. anteisoheptadecanoyl-glycerol-3-phosphate O-acyltransferase (EC 2.3.1.15), no gene assigned.
- 1-anteisoheptadecanoyl-sn-glycerol 3-phosphate (14-methyl-hexadecanoyl, anteiso-C17) + fa12coa,Anteiso-C17:0 CoA Anteisoheptadecanoyl-CoA → CoA + 1,2-dianteisoheptadecanoyl-sn-glycerol 3-phosphate (14-methyl-hexadecanoyl, anteiso-C17) in the cytosol. anteisoheptadecanoyl-1-acylglycerol-3-phosphate O-acyltransferase (EC 2.3.1.51), encoded by ERR2230119.contigs.RAST.CDS.1604.
- CTP + H+ + 1,2-dianteisoheptadecanoyl-sn-glycerol 3-phosphate (14-methyl-hexadecanoyl, anteiso-C17) → CDP-1,2-dianteisoheptadecanoylglycerol (14-methyl-hexadecanoyl, anteiso-C17) + Diphosphate in the cytosol. anteisoheptadecanoyl-phosphatidate cytidylyltransferase (EC 2.7.7.41), encoded by ERR2230119.contigs.RAST.CDS.979.
- CDP-1,2-dianteisoheptadecanoylglycerol (14-methyl-hexadecanoyl, anteiso-C17) + Glycerol 3-phosphate → CMP + H+ + Phosphatidylglycerophosphate (14-methyl-hexadecanoyl, anteiso-C17) in the cytosol. anteisoheptadecanoyl-CDPdiacylglycerolsn-glycerol-3-phosphate 3-phosphatidyltransferase (EC 2.7.8.5), encoded by ERR2230119.contigs.RAST.CDS.1630.
- H2O + Phosphatidylglycerophosphate (14-methyl-hexadecanoyl, anteiso-C17) → Phosphatidylglycerol (14-methyl-hexadecanoyl, anteiso-C17) + phosphate in the cytosol. anteisoheptadecanoyl-Phosphatidylglycerophosphate phosphohydrolase (EC 3.1.3.27), encoded by ERR2230119.contigs.RAST.CDS.1632.
- CDP-1,2-dianteisoheptadecanoylglycerol (14-methyl-hexadecanoyl, anteiso-C17) + L-serine → CMP + H+ + Phosphatidylserine (14-methyl-hexadecanoyl, anteiso-C17) in the cytosol. anteisoheptadecanoyl-CDPdiacylglycerol-serine O-phosphatidyltransferase (EC 2.7.8.8), encoded by ERR2230119.contigs.RAST.CDS.342.
- H+ + Phosphatidylserine (14-methyl-hexadecanoyl, anteiso-C17) → CO2 + Phosphatidylethanolamine (14-methyl-hexadecanoyl, anteiso-C17) in the cytosol. anteisoheptadecanoyl-phosphatidylserine decarboxylase (EC 4.1.1.65), encoded by ERR2230119.contigs.RAST.CDS.341.
- Glycerol 3-phosphate + fa11coa, Iso-C17:0 CoA Isoheptadecanoyl-CoA → 1-isoheptadecanoyl-sn-glycerol 3-phosphate (15-methyl-hexadecanoyl, iso-C17) + CoA in the cytosol. isoheptadecanoyl-glycerol-3-phosphate O-acyltransferase (EC 2.3.1.15), no gene assigned.
- 1-isoheptadecanoyl-sn-glycerol 3-phosphate (15-methyl-hexadecanoyl, iso-C17) + fa11coa, Iso-C17:0 CoA Isoheptadecanoyl-CoA → CoA + 1,2-diisoheptadecanoyl-sn-glycerol 3-phosphate (15-methyl-hexadecanoyl, iso-C17) in the cytosol. isoheptadecanoyl-1-acylglycerol-3-phosphate O-acyltransferase (EC 2.3.1.51), encoded by ERR2230119.contigs.RAST.CDS.1604.
- CTP + H+ + 1,2-diisoheptadecanoyl-sn-glycerol 3-phosphate (15-methyl-hexadecanoyl, iso-C17) → CDP-1,2-diisoheptadecanoylglycerol (15-methyl-hexadecanoyl, iso-C17) + Diphosphate in the cytosol. isoheptadecanoyl-phosphatidate cytidylyltransferase (EC 2.7.7.41), encoded by ERR2230119.contigs.RAST.CDS.979.
- CDP-1,2-diisoheptadecanoylglycerol (15-methyl-hexadecanoyl, iso-C17) + Glycerol 3-phosphate → CMP + H+ + Phosphatidylglycerophosphate (15-methyl-hexadecanoyl, iso-C17) in the cytosol. isoheptadecanoyl-CDPdiacylglycerolsn-glycerol-3-phosphate 3-phosphatidyltransferase (EC 2.7.8.5), encoded by ERR2230119.contigs.RAST.CDS.1630.
- H2O + Phosphatidylglycerophosphate (15-methyl-hexadecanoyl, iso-C17) → Phosphatidylglycerol (15-methyl-hexadecanoyl, iso-C17) + phosphate in the cytosol. isoheptadecanoyl-Phosphatidylglycerophosphate phosphohydrolase (EC 3.1.3.27), encoded by ERR2230119.contigs.RAST.CDS.1632.
- CDP-1,2-diisoheptadecanoylglycerol (15-methyl-hexadecanoyl, iso-C17) + L-serine → CMP + H+ + Phosphatidylserine (15-methyl-hexadecanoyl, iso-C17) in the cytosol. isoheptadecanoyl-CDPdiacylglycerol-serine O-phosphatidyltransferase (EC 2.7.8.8), encoded by ERR2230119.contigs.RAST.CDS.342.
- H+ + Phosphatidylserine (15-methyl-hexadecanoyl, iso-C17) → CO2 + Phosphatidylethanolamine (15-methyl-hexadecanoyl, iso-C17) in the cytosol. isoheptadecanoyl-phosphatidylserine decarboxylase (EC 4.1.1.65), encoded by ERR2230119.contigs.RAST.CDS.341.
- CTP + Glycerol 3-phosphate + H+ → CDPglycerol + Diphosphate in the cytosol. glycerol-3-phosphate cytidylyltransferase (EC 2.7.7.39), encoded by ERR2230119.contigs.RAST.CDS.2909.
- Glycerol 3-phosphate + NAD+ ⇌ Dihydroxyacetone phosphate + H+ + NADH in the cytosol. Glycerol-3-Phosphate Dehydrogenase (NAD) (EC 1.1.1.94), encoded by ERR2230119.contigs.RAST.CDS.2746.
- Dihydroxyacetone phosphate + H2O → glycerone + phosphate in the cytosol. Alkaline Phosphatase (EC 3.1.3.1), encoded by ERR2230119.contigs.RAST.CDS.2488 or ERR2230119.contigs.RAST.CDS.4234 or ERR2230119.contigs.RAST.CDS.1029.
- Glycerol 3-phosphate + NADP+ → Dihydroxyacetone phosphate + H+ + NADPH in the cytosol. glycerol-3-phosphate dehydrogenase (NADP) (EC 1.1.1.94), encoded by ERR2230119.contigs.RAST.CDS.2746.
- CDP-1,2-didodecanoylglycerol + Glycerol 3-phosphate → CMP + H+ + Phosphatidylglycerophosphate (didodecanoyl, n-C12:0) in the cytosol. Phosphatidylglycerol synthase (n-C12:0) (EC 2.7.8.5), encoded by ERR2230119.contigs.RAST.CDS.1630.
- H2O + Phosphatidylglycerophosphate (didodecanoyl, n-C12:0) → Phosphatidylglycerol (didodecanoyl, n-C12:0) + phosphate in the cytosol. phosphatidylglycerol phosphate phosphatase (n-C14:0) (EC 3.1.3.27), encoded by ERR2230119.contigs.RAST.CDS.1632.
- CDP-1,2-ditetradec-7-enoylglycerol + Glycerol 3-phosphate → CMP + H+ + Phosphatidylglycerophosphate (ditetradec-7-enoyl, n-C14:1) in the cytosol. Phosphatidylglycerol synthase (n-C14:1) (EC 2.7.8.5), encoded by ERR2230119.contigs.RAST.CDS.1630.
- H2O + Phosphatidylglycerophosphate (ditetradec-7-enoyl, n-C14:1) → Phosphatidylglycerol (ditetradec-7-enoyl, n-C14:1) + phosphate in the cytosol. phosphatidylglycerol phosphate phosphatase (n-C14:1) (EC 3.1.3.27), encoded by ERR2230119.contigs.RAST.CDS.1632.
- CDP-1,2-dihexadecanoylglycerol + Glycerol 3-phosphate → CMP + H+ + Phosphatidylglycerophosphate (dihexadecanoyl, n-C16:0) in the cytosol. Phosphatidylglycerol synthase (n-C16:0) (EC 2.7.8.5), encoded by ERR2230119.contigs.RAST.CDS.1630.
- H2O + Phosphatidylglycerophosphate (dihexadecanoyl, n-C16:0) → Phosphatidylglycerol (dihexadecanoyl, n-C16:0) + phosphate in the cytosol. phosphatidylglycerol phosphate phosphatase (n-C16:0) (EC 3.1.3.27), encoded by ERR2230119.contigs.RAST.CDS.1632.
- CDP-1,2-dihexadec-9-enoylglycerol + Glycerol 3-phosphate → CMP + H+ + Phosphatidylglycerophosphate (dihexadec-9-enoyl, n-C16:1) in the cytosol. Phosphatidylglycerol synthase (n-C16:1) (EC 2.7.8.5), encoded by ERR2230119.contigs.RAST.CDS.1630.
- H2O + Phosphatidylglycerophosphate (dihexadec-9-enoyl, n-C16:1) → Phosphatidylglycerol (dihexadec-9-enoyl, n-C16:1) + phosphate in the cytosol. phosphatidylglycerol phosphate phosphatase (n-C16:1) (EC 3.1.3.27), encoded by ERR2230119.contigs.RAST.CDS.1632.
- CDP-1,2-dioctadecanoylglycerol + Glycerol 3-phosphate → CMP + H+ + Phosphatidylglycerophosphate (dioctadecanoyl, n-C18:0) in the cytosol. Phosphatidylglycerol synthase (n-C18:0) (EC 2.7.8.5), encoded by ERR2230119.contigs.RAST.CDS.1630.
- H2O + Phosphatidylglycerophosphate (dioctadecanoyl, n-C18:0) → Phosphatidylglycerol (dioctadecanoyl, n-C18:0) + phosphate in the cytosol. phosphatidylglycerol phosphate phosphatase (n-C18:0) (EC 3.1.3.27), encoded by ERR2230119.contigs.RAST.CDS.1632.
- CDP-1,2-dioctadec-11-enoylglycerol + Glycerol 3-phosphate → CMP + H+ + Phosphatidylglycerophosphate (dioctadec-11-enoyl, n-C18:1) in the cytosol. Phosphatidylglycerol synthase (n-C18:1) (EC 2.7.8.5), encoded by ERR2230119.contigs.RAST.CDS.1630.
- H2O + Phosphatidylglycerophosphate (dioctadec-11-enoyl, n-C18:1) → Phosphatidylglycerol (dioctadec-11-enoyl, n-C18:1) + phosphate in the cytosol. phosphatidylglycerol phosphate phosphatase (n-C18:1) (EC 3.1.3.27), encoded by ERR2230119.contigs.RAST.CDS.1632.
- CDP-1,2-dianteisopentadecanoylglycerol (12-methyl-tetradecanoyl, anteiso-C15) + Glycerol 3-phosphate → CMP + H+ + Phosphatidylglycerophosphate (12-methyl-tetradecanoyl, anteiso-C15) in the cytosol. anteisopentadecanoyl-CDPdiacylglycerolsn-glycerol-3-phosphate 3-phosphatidyltransferase (EC 2.7.8.5), encoded by ERR2230119.contigs.RAST.CDS.1630.
- H2O + Phosphatidylglycerophosphate (12-methyl-tetradecanoyl, anteiso-C15) → Phosphatidylglycerol (12-methyl-tetradecanoyl, anteiso-C15) + phosphate in the cytosol. anteisopentadecanoyl-Phosphatidylglycerophosphate phosphohydrolase (EC 3.1.3.27), encoded by ERR2230119.contigs.RAST.CDS.1632.
- CDP-1,2-diisotetradecanoylglycerol (12-methyl-tridecanoyl, iso-C14) + Glycerol 3-phosphate → CMP + H+ + Phosphatidylglycerophosphate (12-methyltridecanoyl, iso-C14) in the cytosol. isotetradecanoyl-CDPdiacylglycerolsn-glycerol-3-phosphate 3-phosphatidyltransferase (EC 2.7.8.5), encoded by ERR2230119.contigs.RAST.CDS.1630.
- H2O + Phosphatidylglycerophosphate (12-methyltridecanoyl, iso-C14) → Phosphatidylglycerol (12-methyltridecanoyl, iso-C14) + phosphate in the cytosol. isotetradecanoyl-Phosphatidylglycerophosphate phosphohydrolase (EC 3.1.3.27), encoded by ERR2230119.contigs.RAST.CDS.1632.
- CDP-1,2-diisopentadecanoylglycerol (13-methyl-tetradecanoyl, iso-C15) + Glycerol 3-phosphate → CMP + H+ + Phosphatidylglycerophosphate (13-methyltetradecanoyl, iso-C15) in the cytosol. isopentadecanoyl-CDPdiacylglycerolsn-glycerol-3-phosphate 3-phosphatidyltransferase (EC 2.7.8.5), encoded by ERR2230119.contigs.RAST.CDS.1630.
- H2O + Phosphatidylglycerophosphate (13-methyltetradecanoyl, iso-C15) → Phosphatidylglycerol (13-methyltetradecanoyl, iso-C15) + phosphate in the cytosol. isopentadecanoyl-Phosphatidylglycerophosphate phosphohydrolase (EC 3.1.3.27), encoded by ERR2230119.contigs.RAST.CDS.1632.
- CDP-1,2-diisohexadecanoylglycerol (14-methyl-pentadecanoyl, iso-C16) + Glycerol 3-phosphate → CMP + H+ + Phosphatidylglycerophosphate (14-methylpentadecanoyl, iso-C16) in the cytosol. isohexadecanoyl-CDPdiacylglycerolsn-glycerol-3-phosphate 3-phosphatidyltransferase (EC 2.7.8.5), encoded by ERR2230119.contigs.RAST.CDS.1630.
- H2O + Phosphatidylglycerophosphate (14-methylpentadecanoyl, iso-C16) → Phosphatidylglycerol (14-methylpentadecanoyl, iso-C16) + phosphate in the cytosol. isohexadecanoyl-Phosphatidylglycerophosphate phosphohydrolase (EC 3.1.3.27), encoded by ERR2230119.contigs.RAST.CDS.1632.
- CDP-1,2-ditetradecanoylglycerol + L-serine → CMP + H+ + phosphatidylserine (ditetradecanoyl, n-C14:0) in the cytosol. Phosphatidylserine syntase (n-C14:0) (EC 2.7.8.8), encoded by ERR2230119.contigs.RAST.CDS.342.
- H+ + phosphatidylserine (ditetradecanoyl, n-C14:0) → CO2 + phosphatidylethanolamine (ditetradecanoyl, n-C14:0) in the cytosol. Phosphatidylserine decarboxylase (n-C14:0) (EC 4.1.1.65), encoded by ERR2230119.contigs.RAST.CDS.341.
- 1-octadecanoyl-sn-glycerol 3-phosphate + Stearoyl-CoA (n-C18:0CoA) → CoA + 1,2-dioctadecanoyl-sn-glycerol 3-phosphate in the cytosol. stearoyl-1-acylglycerol-3-phosphate O-acyltransferase (EC 2.3.1.51), encoded by ERR2230119.contigs.RAST.CDS.1604.
- CTP + H+ + 1,2-dioctadecanoyl-sn-glycerol 3-phosphate → CDP-1,2-dioctadecanoylglycerol + Diphosphate in the cytosol. CDP-diacylglycerol synthetase (n-C18:0) (EC 2.7.7.41), encoded by ERR2230119.contigs.RAST.CDS.979.
- CDP-1,2-dioctadecanoylglycerol + L-serine → CMP + H+ + phosphatidylserine (dioctadecanoyl, n-C18:0) in the cytosol. Phosphatidylserine syntase (n-C18:0) (EC 2.7.8.8), encoded by ERR2230119.contigs.RAST.CDS.342.
- H+ + phosphatidylserine (dioctadecanoyl, n-C18:0) → CO2 + phosphatidylethanolamine (dioctadecanoyl, n-C18:0) in the cytosol. Phosphatidylserine decarboxylase (n-C18:0) (EC 4.1.1.65), encoded by ERR2230119.contigs.RAST.CDS.341.
- 1-hexadecanoyl-sn-glycerol 3-phosphate + Palmitoyl-CoA (n-C16:0CoA) → CoA + 1,2-dihexadecanoyl-sn-glycerol 3-phosphate in the cytosol. palmitoyl-1-acylglycerol-3-phosphate O-acyltransferase (EC 2.3.1.51), encoded by ERR2230119.contigs.RAST.CDS.1604.
- CTP + H+ + 1,2-dihexadecanoyl-sn-glycerol 3-phosphate → CDP-1,2-dihexadecanoylglycerol + Diphosphate in the cytosol. CDP-diacylglycerol synthetase (n-C16:0) (EC 2.7.7.41), encoded by ERR2230119.contigs.RAST.CDS.979.
- CDP-1,2-dihexadecanoylglycerol + L-serine → CMP + H+ + phosphatidylserine (dihexadecanoyl, n-C16:0) in the cytosol. Phosphatidylserine syntase (n-C16:0) (EC 2.7.8.8), encoded by ERR2230119.contigs.RAST.CDS.342.
- H+ + phosphatidylserine (dihexadecanoyl, n-C16:0) → CO2 + phosphatidylethanolamine (dihexadecanoyl, n-C16:0) in the cytosol. Phosphatidylserine decarboxylase (n-C16:0) (EC 4.1.1.65), encoded by ERR2230119.contigs.RAST.CDS.341.
- 1-isotetradecanoyl-sn-glycerol 3-phosphate (12-methyl-tridecanoyl, iso-C14) + fa1coa,Iso-C14:0 CoA Isotetradecanoyl-CoA → CoA + H+ + 1,2-diisotetradecanoyl-sn-glycerol 3-phosphate (12-methyl-tridecanoyl, iso-C14) in the cytosol. isotetradecanoyl-1-acylglycerol-3-phosphate O-acyltransferase (EC 2.3.1.51), encoded by ERR2230119.contigs.RAST.CDS.1604.
- CTP + H+ + 1,2-diisotetradecanoyl-sn-glycerol 3-phosphate (12-methyl-tridecanoyl, iso-C14) → CDP-1,2-diisotetradecanoylglycerol (12-methyl-tridecanoyl, iso-C14) + Diphosphate in the cytosol. isotetradecanoyl-phosphatidate cytidylyltransferase (EC 2.7.7.41), encoded by ERR2230119.contigs.RAST.CDS.979.
- CDP-1,2-diisotetradecanoylglycerol (12-methyl-tridecanoyl, iso-C14) + L-serine → CMP + H+ + Phosphatidylserine (12-methyl-tridecanoyl, iso-C14) in the cytosol. isotetradecanoyl-CDPdiacylglycerol-serine O-phosphatidyltransferase (EC 2.7.8.8), encoded by ERR2230119.contigs.RAST.CDS.342.
- H+ + Phosphatidylserine (12-methyl-tridecanoyl, iso-C14) → CO2 + Phosphatidylethanolamine (12-methyl-tridecanoyl, iso-C14) in the cytosol. isotetradecanoyl-phosphatidylserine decarboxylase (EC 4.1.1.65), encoded by ERR2230119.contigs.RAST.CDS.341.
- 1-isopentadecanoyl-sn-glycerol 3-phosphate (13-methyl-tetradecanoyl, iso-C15) + fa3coa,Iso-C15:0 CoA Isopentadecanoyl-CoA → CoA + H+ + 1,2-diisopentadecanoyl-sn-glycerol 3-phosphate (13-methyl-tetradecanoyl, iso-C15) in the cytosol. isopentadecanoyl-1-acylglycerol-3-phosphate O-acyltransferase (EC 2.3.1.51), encoded by ERR2230119.contigs.RAST.CDS.1604.
- CTP + H+ + 1,2-diisopentadecanoyl-sn-glycerol 3-phosphate (13-methyl-tetradecanoyl, iso-C15) → CDP-1,2-diisopentadecanoylglycerol (13-methyl-tetradecanoyl, iso-C15) + Diphosphate in the cytosol. isopentadecanoyl-phosphatidate cytidylyltransferase (EC 2.7.7.41), encoded by ERR2230119.contigs.RAST.CDS.979.
- CDP-1,2-diisopentadecanoylglycerol (13-methyl-tetradecanoyl, iso-C15) + L-serine → CMP + H+ + Phosphatidylserine (13-methyl-tetradecanoyl, iso-C15) in the cytosol. isopentadecanoyl-CDPdiacylglycerol-serine O-phosphatidyltransferase (EC 2.7.8.8), encoded by ERR2230119.contigs.RAST.CDS.342.
- H+ + Phosphatidylserine (13-methyl-tetradecanoyl, iso-C15) → CO2 + Phosphatidylethanolamine (13-methyl-tetradecanoyl, iso-C15) in the cytosol. isopentadecanoyl-phosphatidylserine decarboxylase (EC 4.1.1.65), encoded by ERR2230119.contigs.RAST.CDS.341.
- 1-isohexadecanoyl-sn-glycerol 3-phosphate (14-methyl-pentadecanoyl, iso-C16) + fa6coa,Iso-C16:0 CoA Isohexadecanoyl-CoA → CoA + H+ + 1,2-diisohexadecanoyl-sn-glycerol 3-phosphate (14-methyl-pentadecanoyl, iso-C16) in the cytosol. isohexadecanoyl-1-acylglycerol-3-phosphate O-acyltransferase (EC 2.3.1.51), encoded by ERR2230119.contigs.RAST.CDS.1604.
- CTP + H+ + 1,2-diisohexadecanoyl-sn-glycerol 3-phosphate (14-methyl-pentadecanoyl, iso-C16) → CDP-1,2-diisohexadecanoylglycerol (14-methyl-pentadecanoyl, iso-C16) + Diphosphate in the cytosol. isohexadecanoyl-phosphatidate cytidylyltransferase (EC 2.7.7.41), encoded by ERR2230119.contigs.RAST.CDS.979.
- CDP-1,2-diisohexadecanoylglycerol (14-methyl-pentadecanoyl, iso-C16) + L-serine → CMP + H+ + Phosphatidylserine (14-methyl-pentadecanoyl, iso-C16) in the cytosol. isohexadecanoyl-CDPdiacylglycerol-serine O-phosphatidyltransferase (EC 2.7.8.8), encoded by ERR2230119.contigs.RAST.CDS.342.
- H+ + Phosphatidylserine (14-methyl-pentadecanoyl, iso-C16) → CO2 + Phosphatidylethanolamine (14-methyl-pentadecanoyl, iso-C16) in the cytosol. isohexadecanoyl-phosphatidylserine decarboxylase (EC 4.1.1.65), encoded by ERR2230119.contigs.RAST.CDS.341.
- 1-anteisopentadecanoyl-sn-glycerol 3-phosphate (12-methyl-tetradecanoyl, anteiso-C15) + fa4coa,Anteiso-C15:0 CoA Anteisopentadecanoyl-CoA → CoA + H+ + 1,2-dianteisopentadecanoyl-sn-glycerol 3-phosphate (12-methyl-tetradecanoyl, anteiso-C15) in the cytosol. anteisopentadecanoyl-1-acylglycerol-3-phosphate O-acyltransferase (EC 2.3.1.51), encoded by ERR2230119.contigs.RAST.CDS.1604.
- CTP + H+ + 1,2-dianteisopentadecanoyl-sn-glycerol 3-phosphate (12-methyl-tetradecanoyl, anteiso-C15) → CDP-1,2-dianteisopentadecanoylglycerol (12-methyl-tetradecanoyl, anteiso-C15) + Diphosphate in the cytosol. anteisopentadecanoyl-phosphatidate cytidylyltransferase (EC 2.7.7.41), encoded by ERR2230119.contigs.RAST.CDS.979.
- CDP-1,2-dianteisopentadecanoylglycerol (12-methyl-tetradecanoyl, anteiso-C15) + L-serine → CMP + H+ + Phosphatidylserine (12-methyl-tetradecanoyl, anteiso-C15) in the cytosol. anteisopentadecanoyl-CDPdiacylglycerol-serine O-phosphatidyltransferase (EC 2.7.8.8), encoded by ERR2230119.contigs.RAST.CDS.342.
- H+ + Phosphatidylserine (12-methyl-tetradecanoyl, anteiso-C15) → CO2 + Phosphatidylethanolamine (12-methyl-tetradecanoyl, anteiso-C15) in the cytosol. anteisopentadecanoyl-phosphatidylserine decarboxylase (EC 4.1.1.65), encoded by ERR2230119.contigs.RAST.CDS.341.
- CTP + H+ + 1,2-didodecanoyl-sn-glycerol 3-phosphate → CDP-1,2-didodecanoylglycerol + Diphosphate in the cytosol. CDP-diacylglycerol synthetase (n-C12:0) (EC 2.7.7.41), encoded by ERR2230119.contigs.RAST.CDS.979.
- CDP-1,2-didodecanoylglycerol + L-serine → CMP + H+ + phosphatidylserine (didodecanoyl, n-C12:0) in the cytosol. Phosphatidylserine syntase (n-C12:0) (EC 2.7.8.8), encoded by ERR2230119.contigs.RAST.CDS.342.
- H+ + phosphatidylserine (didodecanoyl, n-C12:0) → CO2 + phosphatidylethanolamine (didodecanoyl, n-C12:0) in the cytosol. Phosphatidylserine decarboxylase (n-C12:0) (EC 4.1.1.65), encoded by ERR2230119.contigs.RAST.CDS.341.
- 1-tetradecanoyl-sn-glycerol 3-phosphate + Myristoyl-ACP (n-C14:0ACP) → acyl carrier protein + 1,2-ditetradecanoyl-sn-glycerol 3-phosphate in the cytosol. 1-tetradecanoyl-sn-glycerol 3-phosphate O-acyltransferase (n-C14:0) (EC 2.3.1.51), encoded by ERR2230119.contigs.RAST.CDS.1604.
- 1-tetradec-7-enoyl-sn-glycerol 3-phosphate + cis-tetradec-7-enoyl-[acyl-carrier protein] (n-C14:1) → acyl carrier protein + 1,2-ditetradec-7-enoyl-sn-glycerol 3-phosphate in the cytosol. 1-tetradec-7-enoyl-sn-glycerol 3-phosphate O-acyltransferase (n-C14:1) (EC 2.3.1.51), encoded by ERR2230119.contigs.RAST.CDS.1604.
- CTP + H+ + 1,2-ditetradec-7-enoyl-sn-glycerol 3-phosphate → CDP-1,2-ditetradec-7-enoylglycerol + Diphosphate in the cytosol. CDP-diacylglycerol synthetase (n-C14:1) (EC 2.7.7.41), encoded by ERR2230119.contigs.RAST.CDS.979.
- CDP-1,2-ditetradec-7-enoylglycerol + L-serine → CMP + H+ + phosphatidylserine (ditetradec-7-enoyl, n-C14:1) in the cytosol. Phosphatidylserine syntase (n-C14:1) (EC 2.7.8.8), encoded by ERR2230119.contigs.RAST.CDS.342.
- H+ + phosphatidylserine (ditetradec-7-enoyl, n-C14:1) → CO2 + phosphatidylethanolamine (ditetradec-7-enoyl, n-C14:1) in the cytosol. Phosphatidylserine decarboxylase (n-C14:1) (EC 4.1.1.65), encoded by ERR2230119.contigs.RAST.CDS.341.
- 1-hexadecanoyl-sn-glycerol 3-phosphate + Palmitoyl-ACP (n-C16:0ACP) → acyl carrier protein + 1,2-dihexadecanoyl-sn-glycerol 3-phosphate in the cytosol. 1-hexadecanoyl-sn-glycerol 3-phosphate O-acyltransferase (n-C16:0) (EC 2.3.1.51), encoded by ERR2230119.contigs.RAST.CDS.1604.
- 1-hexadec-9-enoyl-sn-glycerol 3-phosphate + cis-hexadec-9-enoyl-[acyl-carrier protein] (n-C16:1) → acyl carrier protein + 1,2-dihexadec-9-enoyl-sn-glycerol 3-phosphate in the cytosol. 1-hexadec-7-enoyl-sn-glycerol 3-phosphate O-acyltransferase (n-C16:1) (EC 2.3.1.51), encoded by ERR2230119.contigs.RAST.CDS.1604.
- CTP + H+ + 1,2-dihexadec-9-enoyl-sn-glycerol 3-phosphate → CDP-1,2-dihexadec-9-enoylglycerol + Diphosphate in the cytosol. CDP-diacylglycerol synthetase (n-C16:1) (EC 2.7.7.41), encoded by ERR2230119.contigs.RAST.CDS.979.
- CDP-1,2-dihexadec-9-enoylglycerol + L-serine → CMP + H+ + phosphatidylserine (dihexadec-9-enoyl, n-C16:1) in the cytosol. Phosphatidylserine syntase (n-C16:1) (EC 2.7.8.8), encoded by ERR2230119.contigs.RAST.CDS.342.
- H+ + phosphatidylserine (dihexadec-9-enoyl, n-C16:1) → CO2 + phosphatidylethanolamine (dihexadec-9enoyl, n-C16:1) in the cytosol. Phosphatidylserine decarboxylase (n-C16:1) (EC 4.1.1.65), encoded by ERR2230119.contigs.RAST.CDS.341.
- 1-octadecanoyl-sn-glycerol 3-phosphate + Octadecanoyl-ACP (n-C18:0ACP) → acyl carrier protein + 1,2-dioctadecanoyl-sn-glycerol 3-phosphate in the cytosol. 1-octadecanoyl-sn-glycerol 3-phosphate O-acyltransferase (n-C18:0) (EC 2.3.1.51), encoded by ERR2230119.contigs.RAST.CDS.1604.
- 1-octadec-11-enoyl-sn-glycerol 3-phosphate + cis-octadec-11-enoyl-[acyl-carrier protein] (n-C18:1) → acyl carrier protein + 1,2-dioctadec-11-enoyl-sn-glycerol 3-phosphate in the cytosol. 1-octadec-7-enoyl-sn-glycerol 3-phosphate O-acyltransferase (n-C18:1) (EC 2.3.1.51), encoded by ERR2230119.contigs.RAST.CDS.1604.
- CTP + H+ + 1,2-dioctadec-11-enoyl-sn-glycerol 3-phosphate → CDP-1,2-dioctadec-11-enoylglycerol + Diphosphate in the cytosol. CDP-diacylglycerol synthetase (n-C18:1) (EC 2.7.7.41), encoded by ERR2230119.contigs.RAST.CDS.979.
- CDP-1,2-dioctadec-11-enoylglycerol + L-serine → CMP + H+ + phosphatidylserine (dioctadec-11-enoyl, n-C18:1) in the cytosol. Phosphatidylserine syntase (n-C18:1) (EC 2.7.8.8), encoded by ERR2230119.contigs.RAST.CDS.342.
- H+ + phosphatidylserine (dioctadec-11-enoyl, n-C18:1) → CO2 + phosphatidylethanolamine (dioctadec-11-enoyl, n-C18:1) in the cytosol. Phosphatidylserine decarboxylase (n-C18:1) (EC 4.1.1.65), encoded by ERR2230119.contigs.RAST.CDS.341.
- 1,2-Diacyl-sn-glycerol (didodecanoyl, n-C12:0) + ATP → ADP + H+ + 1,2-didodecanoyl-sn-glycerol 3-phosphate in the cytosol. diacylglycerol kinase (n-C12:0) (EC 2.7.1.107), encoded by ERR2230119.contigs.RAST.CDS.2133.
- 1,2-Diacyl-sn-glycerol (ditetradecanoyl, n-C14:0) + ATP → ADP + H+ + 1,2-ditetradecanoyl-sn-glycerol 3-phosphate in the cytosol. diacylglycerol kinase (n-C14:0) (EC 2.7.1.107), encoded by ERR2230119.contigs.RAST.CDS.2133.
- 1,2-Diacyl-sn-glycerol (ditetradec-7-enoyl, n-C14:1) + ATP → ADP + H+ + 1,2-ditetradec-7-enoyl-sn-glycerol 3-phosphate in the cytosol. diacylglycerol kinase (n-C14:1) (EC 2.7.1.107), encoded by ERR2230119.contigs.RAST.CDS.2133.
- 1,2-Diacyl-sn-glycerol (dihexadecanoyl, n-C16:0) + ATP → ADP + H+ + 1,2-dihexadecanoyl-sn-glycerol 3-phosphate in the cytosol. diacylglycerol kinase (n-C16:0) (EC 2.7.1.107), encoded by ERR2230119.contigs.RAST.CDS.2133.
- 1,2-Diacyl-sn-glycerol (dihexadec-9-enoyl, n-C16:1) + ATP → ADP + H+ + 1,2-dihexadec-9-enoyl-sn-glycerol 3-phosphate in the cytosol. diacylglycerol kinase (n-C16:1) (EC 2.7.1.107), encoded by ERR2230119.contigs.RAST.CDS.2133.
- 1,2-Diacyl-sn-glycerol (dioctadecanoyl, n-C18:0) + ATP → ADP + H+ + 1,2-dioctadecanoyl-sn-glycerol 3-phosphate in the cytosol. diacylglycerol kinase (n-C18:0) (EC 2.7.1.107), encoded by ERR2230119.contigs.RAST.CDS.2133.
- 1,2-Diacyl-sn-glycerol (dioctadec-11-enoyl, n-C18:1) + ATP → ADP + H+ + 1,2-dioctadec-11-enoyl-sn-glycerol 3-phosphate in the cytosol. diacylglycerol kinase (n-C18:1) (EC 2.7.1.107), encoded by ERR2230119.contigs.RAST.CDS.2133.
- sn-Glycero-3-phosphocholine + H2O → Choline + Glycerol 3-phosphate + H+ in the cytosol. Glycerophosphodiester Phosphodiesterase (Glycerophosphocholine) (EC 3.1.4.2, 3.1.4.46), encoded by ERR2230119.contigs.RAST.CDS.3351 or ERR2230119.contigs.RAST.CDS.3878 or ERR2230119.contigs.RAST.CDS.889.
- sn-Glycero-3-phosphoethanolamine + H2O → Ethanolamine + Glycerol 3-phosphate + H+ in the cytosol. Glycerophosphodiester phosphodiesterase (Glycerophosphoethanolamine) (EC 3.1.4.46), encoded by ERR2230119.contigs.RAST.CDS.889 or ERR2230119.contigs.RAST.CDS.3878 or ERR2230119.contigs.RAST.CDS.3351.
- Glycerophosphoglycerol + H2O → Glycerol 3-phosphate + Glycerol + H+ in the cytosol. Glycerophosphodiester phosphodiesterase (Glycerophosphoglycerol) (EC 3.1.4.46), encoded by ERR2230119.contigs.RAST.CDS.889 or ERR2230119.contigs.RAST.CDS.3878 or ERR2230119.contigs.RAST.CDS.3351.
- 1,2-Dianteisoheptadecanoyl-sn-glycerol + ATP → ADP + H+ + 1,2-dianteisoheptadecanoyl-sn-glycerol 3-phosphate (14-methyl-hexadecanoyl, anteiso-C17) in the cytosol. anteisoheptadecanoyl-Diacylglycerol kinase (EC 2.7.1.107), encoded by ERR2230119.contigs.RAST.CDS.2133.
- 1,2-Dianteisopentadecanoyl-sn-glycerol + ATP → ADP + H+ + 1,2-dianteisopentadecanoyl-sn-glycerol 3-phosphate (12-methyl-tetradecanoyl, anteiso-C15) in the cytosol. anteisopentadecanoyl-Diacylglycerol kinase (EC 2.7.1.107), encoded by ERR2230119.contigs.RAST.CDS.2133.
- 1,2-Diisoheptadecanoyl-sn-glycerol + ATP → ADP + H+ + 1,2-diisoheptadecanoyl-sn-glycerol 3-phosphate (15-methyl-hexadecanoyl, iso-C17) in the cytosol. isoheptadecanoyl-Diacylglycerol kinase (EC 2.7.1.107), encoded by ERR2230119.contigs.RAST.CDS.2133.
- 1,2-Diisohexadecanoyl-sn-glycerol + ATP → ADP + H+ + 1,2-diisohexadecanoyl-sn-glycerol 3-phosphate (14-methyl-pentadecanoyl, iso-C16) in the cytosol. isohexadecanoyl-Diacylglycerol kinase (EC 2.7.1.107), encoded by ERR2230119.contigs.RAST.CDS.2133.
- 1,2-Diisopentadecanoyl-sn-glycerol + ATP → ADP + H+ + 1,2-diisopentadecanoyl-sn-glycerol 3-phosphate (13-methyl-tetradecanoyl, iso-C15) in the cytosol. isopentadecanoyl-Diacylglycerol kinase (EC 2.7.1.107), encoded by ERR2230119.contigs.RAST.CDS.2133.
- 1,2-Diisotetradecanoyl-sn-glycerol + ATP → ADP + H+ + 1,2-diisotetradecanoyl-sn-glycerol 3-phosphate (12-methyl-tridecanoyl, iso-C14) in the cytosol. isotetradecanoyl-Diacylglycerol kinase (EC 2.7.1.107), encoded by ERR2230119.contigs.RAST.CDS.2133.